# Multi-process regulation > phosphatidylinositol and inositol phosphate system > biosynthesis > lyso-phosphatidylinositol acyltransferase (LPIAT)

Organism: Triticum dicoccoides
Source: MapMan bin assignment (PLAZA 5.0)

Genes assigned to this bin (2):
- TRIDC3AG063620
- TRIDC3BG071340

Identifier: 27.5.1.2
Parent bin: Multi-process regulation > phosphatidylinositol and inositol phosphate system > biosynthesis
